Organism: Avicennia marina
Source: MapMan bin assignment (PLAZA 5.0)

Genes assigned to this bin (3):
- MSTRG.22812
- MSTRG.8057
- MSTRG.9376

MapMan bin: Cell wall organisation > hemicellulose > xylan > biosynthesis > xylosyltransferase activities > xylosyltransferase (IRX10)
Identifier: 21.2.2.1.3.2
Parent bin: Cell wall organisation > hemicellulose > xylan > biosynthesis > xylosyltransferase activities
